One subsystem of Photobacterium_phosphoreum_MAG_02_testmultiplegenomes (TheMEMOLab/SalmonMicrobialGenomeAtlas_SMGA), a genome-scale metabolic model of Photobacterium phosphoreum: 3 reactions and 6 genes.

1. Superoxide Dismutase, EC 1.15.1.1
   2 H+ + 2 superoxide => Hydrogen peroxide + O2  (cytosol)
   Genes: (Photobacterium_phosphoreum_MAG_02__testmultiplegenomes.RAST.CDS.1157 or Photobacterium_phosphoreum_MAG_02__testmultiplegenomes.RAST.CDS.2345) or Photobacterium_phosphoreum_MAG_02__testmultiplegenomes.RAST.CDS.2967

2. hydrogen peroxide reductase (thioredoxin), EC 1.11.1.15, 1.11.1.16
   Hydrogen peroxide + Reduced thioredoxin => 2 H2O + Oxidized thioredoxin  (cytosol)
   Genes: Photobacterium_phosphoreum_MAG_02__testmultiplegenomes.RAST.CDS.1853

3. Hydrogen-Peroxide:Hydrogen-Peroxide Oxidoreductase Ec:1.11.1.6
   2 Hydrogen peroxide => 2 H2O + O2  (cytosol)
   Genes: Photobacterium_phosphoreum_MAG_02__testmultiplegenomes.RAST.CDS.3313 or Photobacterium_phosphoreum_MAG_02__testmultiplegenomes.RAST.CDS.1159

Subsystem: ROS detoxification